Cyanoamino acid metabolism - Comamonas flocculans
KEGG pathway cof00460
Organism: Comamonas flocculans (Prokaryotes > Bacteria > Betaproteobacteria > Comamonas)
The steps and any description are KEGG's general ones. This genome's genes are matched to them by orthology.
Class: Metabolism > Metabolism of other amino acids

Reactions
  L-Asparagine => L-Aspartate. L-Asparagine + H2O <=> L-Aspartate + Ammonia (R00485, EC 3.5.1.1). Catalysed by L-asparaginase: FOZ74_15795.
  3-Cyano-L-alanine => gamma-Glutamyl-beta-cyanoalanine. 3-Cyano-L-alanine + L-Glutamate <=> gamma-Glutamyl-beta-cyanoalanine + H2O (R03970, EC 2.3.2.2). Catalysed by gamma-glutamyltranspeptidase / glutathione hydrolase: ggt (FOZ74_12615).
  3-Aminopropiononitrile => gamma-Glutamyl-beta-aminopropiononitrile. 3-Aminopropiononitrile + L-Glutamate <=> gamma-Glutamyl-beta-aminopropiononitrile + H2O (R03971, EC 2.3.2.2). Catalysed by gamma-glutamyltranspeptidase / glutathione hydrolase: ggt.
  Glycine <=> L-Serine. 5,10-Methylenetetrahydrofolate + Glycine + H2O <=> Tetrahydrofolate + L-Serine (R00945, EC 2.1.2.1). Catalysed by glycine hydroxymethyltransferase: FOZ74_15345.
